Ubiquinone biosynthesis in Photobacterium profundum SS9

Genome GCF_000196255.1 (Gammaproteobacteria); 7 of 9 orthologous groups present.

- UbiC, Chorismate lyase (COG3161; EC 4.1.3.40): PBPR_RS00830 (WP_011216979.1, 180 aa)
  chorismate = 4-hydroxybenzoate + pyruvate
- UbiA, 4-hydroxybenzoate polyprenyltransferase (COG0382; EC 2.5.1.39): PBPR_RS00835 (WP_011216980.1, 287 aa)
  an all-trans-polyprenyl diphosphate + 4-hydroxybenzoate = a 4-hydroxy-3-(all-trans-polyprenyl)benzoate + diphosphate
- UbiD, 3-polyprenyl-4-hydroxybenzoate decarboxylase catalytic subunit (COG0043; EC 4.1.1.98): PBPR_RS17940 (WP_011220049.1, 631 aa)
  a 4-hydroxy-3-(all-trans-polyprenyl)benzoate + H(+) = a 2-(all-trans-polyprenyl)phenol + CO2
- UbiX, 3-polyprenyl-4-hydroxybenzoate decarboxylase partner subunit (COG0163; EC 2.5.1.129): PBPR_RS01980 (WP_011217177.1, 206 aa)
  dimethylallyl phosphate + FMNH2 = prenylated FMNH2 + phosphate
- UbiH, 2-polyprenyl-6-methoxyphenol hydroxylase (COG0654; EC 1.14.13.240): PBPR_RS14630 (WP_041394479.1, 385 aa), PBPR_RS15860 (WP_011219687.1, 402 aa), PBPR_RS15865 (WP_041394521.1, 400 aa)
  a 2-(all-trans-polyprenyl)phenol + NADPH + O2 + H(+) = a 3-(all-trans-polyprenyl)benzene-1,2-diol + NADP(+) + H2O
- AarF, Probable protein kinase of UbiI (COG0661): PBPR_RS00605 (WP_011216935.1, 545 aa)
- UbiG, 2-polyprenyl-6-hydroxyphenol methylase (COG2227; EC 2.1.1.222): PBPR_RS03490 (WP_011217455.1, 570 aa), PBPR_RS12500 (WP_011219122.1, 235 aa)
  a 3-(all-trans-polyprenyl)benzene-1,2-diol + S-adenosyl-L-methionine = a 2-methoxy-6-(all-trans-polyprenyl)phenol + S-adenosyl-L-homocysteine + H(+)
Not found in this genome: COQ7 (COG2941), COQ4 (COG5031)
